Organism: Kitasatospora viridis. Proteins placed by automatic annotation (unreviewed entries).

Sub-pathway: L-homoserine from L-aspartate
Step 1 of 3: aspartate kinase (EC 2.7.2.4). Genes: FHX73_112945 (A0A561UID1)
  L-aspartate + ATP = 4-phospho-L-aspartate + ADP [RHEA:23776]
Step 2 of 3: aspartate-semialdehyde dehydrogenase (EC 1.2.1.11). Genes: asd (FHX73_112946, A0A561UIA6), asd (FHX73_114366, A0A561UMC2)
  L-aspartate 4-semialdehyde + phosphate + NADP(+) = 4-phospho-L-aspartate + NADPH + H(+) [RHEA:24284]
Step 3 of 3: homoserine dehydrogenase (EC 1.1.1.3). Genes: FHX73_111711 (A0A561UF03)
  L-homoserine + NAD(+) = L-aspartate 4-semialdehyde + NADH + H(+) [RHEA:15757]
  L-homoserine + NADP(+) = L-aspartate 4-semialdehyde + NADPH + H(+) [RHEA:15761]

Sub-pathway: L-methionine from L-homocysteine (MetH route)
Step 1 of 1: methionine synthase (EC 2.1.1.13). Genes: FHX73_114798 (A0A561UNJ2)
  (6S)-5-methyl-5,6,7,8-tetrahydrofolate + L-homocysteine = (6S)-5,6,7,8-tetrahydrofolate + L-methionine [RHEA:11172]

Pathway: L-methionine biosynthesis via de novo pathway (amino-acid biosynthesis) in Kitasatospora viridis.
